Organism: Marinigracilibium pacificum. Proteins placed by automatic annotation (unreviewed entries).

Sub-pathway: sulfite from sulfate
Step 2 of 3: adenylyl-sulfate kinase (EC 2.7.1.25). Genes: cysC (HH304_00250, A0A848IXW2)
  adenosine 5'-phosphosulfate + ATP = 3'-phosphoadenylyl sulfate + ADP + H(+) [RHEA:24152]

Pathway: hydrogen sulfide biosynthesis (sulfur metabolism) in Marinigracilibium pacificum.
